Vibrio cholerae infection - Ovis canadensis (bighorn sheep)
KEGG pathway ocan05110
Organism: Ovis canadensis (bighorn sheep) (Eukaryotes > Animals > Mammals > Artiodactyla)
Projected from a reference pathway through KEGG orthologs, so not all of it need apply to this organism.
Only part of this genome's gene assignments is listed here.
Class: Human Diseases > Infectious disease: bacterial

## Interactions and regulation (reference wiring, genes placed by orthology)
* Key: -> activation, -| inhibition, => induced expression, =| repressed expression, --- binding, -+- dissociation, ..> indirect effect, -/- lost interaction, ... state change.
* ATP6V1B2 group (ATP6V1B2, ATP6V1B1, ATP6V1C2, ATP6V1C1, ATP6V1D, ATP6V1E2, ATP6V1E1, ATP6V1F, ATP6V1G3, ATP6V1G2, ATP6V1G1, ATP6V0E1, ATP6V0A2, TCIRG1, ATP6V0A4, ATP6V0A1, ATP6V0D1, ATP6V0D2, ATP6V1H, ATP6V0B, 138929922 [ATPeV1D]) -> H+ (phosphorylation)
* ERO1A -> PDIA4
* GNAS/138417600 [GNAS] -> ADCY3/ADCY9
* KCNQ1 -> Potassium cation (phosphorylation)
* KCNQ1 -> PRKACA/PRKACB; SLC12A2; ADCY3/ADCY9 (phosphorylation) via 3',5'-Cyclic AMP
* PRKACA/PRKACB -> ADCY3/ADCY9 (phosphorylation) via 3',5'-Cyclic AMP
* PRKACA/PRKACB -> CFTR (phosphorylation)
* CFTR -> Cl- (phosphorylation)
* SLC12A2 -> Potassium cation; Sodium cation; Cl- (phosphorylation)
* SLC12A2 -> PRKACA/PRKACB; ADCY3/ADCY9 (phosphorylation) via 3',5'-Cyclic AMP
* PRKCA -> PLCG1/PLCG2 (phosphorylation) via Diacylglycerol
* PRKCA -> ACTG1/ACTB (phosphorylation)

## Genes
* PLCG1 (138417735): phosphatidylinositol phospholipase C, gamma-1 [K01116; EC 3.1.4.11]
* ATP6V1H (138445764): V-type H+-transporting ATPase subunit H [K02144]
* ATP6V0D1 (138418564): V-type H+-transporting ATPase subunit d [K02146]
* ATP6V0D2 (138445997): V-type H+-transporting ATPase subunit d [K02146]
* ATP6V1B2 (138432622): V-type H+-transporting ATPase subunit B [K02147]
* ATP6V1B1 (138437074): V-type H+-transporting ATPase subunit B [K02147]
* ATP6V1C2 (138436670): V-type H+-transporting ATPase subunit C [K02148]
* ATP6V1C1 (138446282): V-type H+-transporting ATPase subunit C [K02148]
* ATP6V1D (138443829): V-type H+-transporting ATPase subunit D [K02149]
* 138929922: V-type H+-transporting ATPase subunit D [K02149]
* ATP6V1E2 (138436970): V-type H+-transporting ATPase subunit E [K02150]
* ATP6V1E1 (138437902): V-type H+-transporting ATPase subunit E [K02150]
* ATP6V1F (138439486): V-type H+-transporting ATPase subunit F [K02151]
* ATP6V1G3 (138415786): V-type H+-transporting ATPase subunit G [K02152]
* ATP6V1G2 (138425416): V-type H+-transporting ATPase subunit G [K02152]
* ATP6V1G1 (138433176): V-type H+-transporting ATPase subunit G [K02152]
* ATP6V0E1 (138421694): V-type H+-transporting ATPase subunit e [K02153]
* ATP6V0A2 (138422565): V-type H+-transporting ATPase subunit a [K02154]
* TCIRG1 (138426769): V-type H+-transporting ATPase subunit a [K02154]
* ATP6V0A4 (138438935): V-type H+-transporting ATPase subunit a [K02154]
* ATP6V0A1 (138447588): V-type H+-transporting ATPase subunit a [K02154]
* PRKCA (138414601): classical protein kinase C alpha type [K02677; EC 2.7.11.13]
* ATP6V0B (138440151): V-type H+-transporting ATPase 21kDa proteolipid subunit [K03661]
* PRKACA (138440826): protein kinase A [K04345; EC 2.7.11.11]
* PRKACB (138443585): protein kinase A [K04345; EC 2.7.11.11]
* GNAS (138417599): guanine nucleotide-binding protein G(s) subunit alpha [K04632]
* 138417600: guanine nucleotide-binding protein G(s) subunit alpha [K04632]
* KCNQ1 (138426831): potassium voltage-gated channel KQT-like subfamily member 1 [K04926]
* CFTR (138439315): cystic fibrosis transmembrane conductance regulator [K05031; EC 5.6.1.6]
* ACTG1 (138414465): actin beta/gamma 1 [K05692]
* ACTB (138428999): actin beta/gamma 1 [K05692]
* PLCG2 (138419681): phosphatidylinositol phospholipase C, gamma-2 [K05859; EC 3.1.4.11]
* TJP2 (138433544): tight junction protein 2 [K06098]
* ADCY3 (138436714): adenylate cyclase 3 [K08043; EC 4.6.1.1]
* ADCY9 (138429305): adenylate cyclase 9 [K08049; EC 4.6.1.1]
* SEC61B (138433422): protein transport protein SEC61 subunit beta [K09481]
* PDIA4 (138439603): protein disulfide-isomerase A4 [K09582; EC 5.3.4.1]
* KDELR1 (138419022): ER lumen protein retaining receptor [K10949]
* KDELR2 (138428715): ER lumen protein retaining receptor [K10949]
* KDELR3 (138436104): ER lumen protein retaining receptor [K10949]
* ERO1A (138444276): ERO1-like protein alpha [K10950; EC 1.8.4.-]
* SLC12A2 (138440289): solute carrier family 12 (sodium/potassium/chloride transporter), member 2 [K10951]
* SEC61A2 (138417344): protein transport protein SEC61 subunit alpha [K10956]
* SEC61A1 (138424602): protein transport protein SEC61 subunit alpha [K10956]
